beta-Lactam resistance - Rhizobiales bacterium NRL2
KEGG pathway rbm01501
Organism: Rhizobiales bacterium NRL2 (Prokaryotes > Bacteria > Alphaproteobacteria > unclassified Rhizobiales)
The steps and any description are KEGG's general ones. This genome's genes are matched to them by orthology.
Class: Human Diseases > Drug resistance: antimicrobial

Interactions and regulation (reference wiring, genes placed by orthology):
  Key: -> activation, -| inhibition, => induced expression, =| repressed expression, --- binding, -+- dissociation, ..> indirect effect, -/- lost interaction, ... state change.
  beta-Lactam antibiotics -| TEF_20680 [mrcA]/TEF_05235 [mrcA]; TEF_16945 [mrdA]; TEF_05925 [ftsI]; the complex of TEF_07170 [acrB] + TEF_07175 [acrA] + TEF_17175 [tolC]

Genes:
  TEF_07285: hypothetical protein [K01207; EC 3.2.1.52]
  TEF_07175: hypothetical protein [K03585]
  TEF_07170: multidrug transporter AcrB [K18138]
  TEF_17175: hypothetical protein [K12340]
  TEF_20680: penicillin-binding protein [K05366; EC 2.4.99.28, 3.4.16.4]
  TEF_05235: hypothetical protein [K05366; EC 2.4.99.28, 3.4.16.4]
  TEF_16945: penicillin-binding protein 2 [K05515; EC 3.4.16.4]
  TEF_05925: hypothetical protein [K03587; EC 3.4.16.4]
